EIF5A hypusination in Neopipo cinnamomea

Class: Protein modification. Proteins placed by automatic annotation (unreviewed entries).

Member: deoxyhypusine monooxygenase (EC 1.14.99.29). Genes: Dohh (NEOCIN_R04966, A0A7K4R843)
  [eIF5A protein]-deoxyhypusine + AH2 + O2 = [eIF5A protein]-hypusine + A + H2O [RHEA:14101]
